MapMan bin: Vesicle trafficking > post-Golgi trafficking > clathrin coated vesicle (CCV) machinery > CCV plasma membrane detachment > dynamin (DRP2)
Species: Lotus japonicus
Database: MapMan bin assignment (PLAZA 5.0)
Identifier: 22.3.1.9.1
Parent bin: Vesicle trafficking > post-Golgi trafficking > clathrin coated vesicle (CCV) machinery > CCV plasma membrane detachment

Genes assigned to this bin (2):
- Lj3g0021427
- Lj4g0009625
